Molybdopterin biosynthesis in gamma proteobacterium HdN1

Genome GCA_000198515.1 (Gammaproteobacteria); 10 of 12 orthologous groups present.

- ModA, ABC-type molybdate transport system, periplasmic component (COG0725): HDN1F_09750 (CBL44558.1, 296 aa)
- ModB, ABC-type molybdate transport system, permease component (COG4149): HDN1F_09760 (CBL44559.1, 233 aa)
- MoaA, GTP 3',8-cyclase MoaA (COG2896; EC 4.1.99.22): HDN1F_13290 (CBL44912.1, 332 aa)
- MoaC, Molybdenum cofactor biosynthesis enzyme MoaC (COG0315; EC 4.6.1.17): HDN1F_34460 (CBL47029.1, 165 aa)
- MoaE, Molybdopterin synthase catalytic subunit MoaE (COG0314; EC 2.8.1.12): HDN1F_34480 (CBL47031.1, 173 aa)
- MoaD, Molybdopterin synthase sulfur carrier subunit MoaD (COG1977; EC 2.8.1.12): HDN1F_34470 (CBL47030.1, 87 aa)
- MobA, Molybdopterin-guanine dinucleotide biosynthesis protein A (COG0746; EC 2.7.7.77): HDN1F_28480 (CBL46431.1, 230 aa)
- ThiF, Molybdopterin biosynthesis adenylyltransferase (COG0476; EC 2.7.7.80): HDN1F_12330 (CBL44816.1, 333 aa), HDN1F_18640 (CBL45447.1, 247 aa)
- MoeA, Molybdopterin Mo-transferase (COG0303; EC 2.10.1.1): HDN1F_09490 (CBL44532.1, 407 aa)
- MoaB, Molybdopterin adenylyltransferase MoaB/MogA (COG0521; EC 2.7.7.75): HDN1F_09480 (CBL44531.1, 181 aa)
Not found in this genome: ModC (COG4148), MobB (COG1763)
